Organism: Candidatus Francisella endociliophora. Proteins placed by automatic annotation (unreviewed entries).

Sub-pathway: UDP from UMP (UMPK route)
Step 1 of 1: UMP kinase (EC 2.7.4.22). Genes: pyrH (LO80_07395, A0A097EQG4)
  UMP + ATP = UDP + ADP [RHEA:24400]

Sub-pathway: CTP from UDP
Step 2 of 2: CTP synthase (glutamine hydrolyzing) (EC 6.3.4.2). Genes: pyrG (LO80_07600, A0A097EQK5)
  UTP + L-glutamine + ATP + H2O = CTP + L-glutamate + ADP + phosphate + 2 H(+) [RHEA:26426]
  UTP + NH4(+) + ATP = CTP + ADP + phosphate + 2 H(+) [RHEA:16597]
  L-glutamine + H2O = L-glutamate + NH4(+) [RHEA:15889]

Pathway: CTP biosynthesis via de novo pathway (pyrimidine metabolism) in Candidatus Francisella endociliophora.
